Organism: Rattus norvegicus (translated from human by orthology)
Evidence: text mining, prediction, high-throughput screens or automatic expansion of pathway diagrams; not curated as such by hand

Text-mined or predicted regulation:
1. A6J4J4 acts on [this gene product] [NetworKIN; PMID 17570479]
2. Prkdc acts on [this gene product] [NetworKIN; PMID 17570479]
3. Smarcc1 induces transcription of [this gene product] [ENCODE-distal, GEREDB; PMID 11018012, 9778250]
4. Fli1 induces transcription of [this gene product] [ExTRI; PMID 12556498]
5. [this gene product] induces transcription of [this gene product] [ExTRI; PMID 12556498]
6. Smad5 (SMAD family member 5) induces transcription of [this gene product] [ExTRI; PMID 22705548]
7. Smad6 induces transcription of [this gene product] [ExTRI; PMID 22705548]
8. Transcription factors without a cited paper, each regulates transcription of [this gene product]: A0A8I5ZMQ8, Egr1 [ENCODE-distal, PAZAR, DoRothEA confidence D]; A6IXY6, A6K2T4, A6KID6, Atf3, Batf, Cebpb, Chd2, E2f6, Ebf1, Ep300, Fos, Fosl1, Fosl2, Hnf4a, Jun, Jund, Max, Mxi1, Pax5, Rad21, Sin3a, Smc3, Sp1, Spi1, Tbp, Tcf12 [ENCODE-distal]; A6KC47, Foxp1, Tfap2c [PAZAR, DoRothEA confidence D]; Tal1 [ENCODE-proximal]; Tfdp1, Thap1, Zfp644 [ReMap, DoRothEA confidence D]

Target: Klf1
Identifier: G3V6F3